Organism: Halalkalibacter okhensis. Proteins placed by automatic annotation (unreviewed entries).

Sub-pathway: D-glyceraldehyde 3-phosphate and glycerone phosphate from D-tagatose 6-phosphate
Step 1 of 2: tagatose-6-phosphate kinase (EC 2.7.1.144). Genes: LQ50_03715 (A0A0B0IFM9)
  D-tagatofuranose 6-phosphate + ATP = D-tagatofuranose 1,6-bisphosphate + ADP + H(+) [RHEA:12420]

Pathway: D-tagatose 6-phosphate degradation (carbohydrate metabolism) in Halalkalibacter okhensis.
